A KEGG organism pathway
Organism: Leptospira biflexa serovar Patoc Patoc 1 (Paris) (Prokaryotes > Bacteria > Spirochaetota > Leptospira)
Projected from a reference pathway through KEGG orthologs, so not all of it need apply to this organism.

[Reactions]
* 5-Aminopentanoate <=> 5-Oxopentanoate. 5-Aminopentanoate + 2-Oxoglutarate <=> 5-Oxopentanoate + L-Glutamate (R02274, EC 2.6.1.48). Catalysed by 4-aminobutyrate aminotransferase / (S)-3-amino-2-methylpropionate transaminase / 5-aminovalerate transaminase: gabT (LEPBI_I2655).
* 5-Oxopentanoate <=> Glutarate. 5-Oxopentanoate + NAD+ + H2O <=> Glutarate + NADH + H+ (R02401, EC 1.2.1.20). Catalysed by succinate-semialdehyde dehydrogenase / glutarate-semialdehyde dehydrogenase: gabD (LEPBI_I2654).
* Acetoacetyl-CoA => Acetyl-CoA. 2 Acetyl-CoA <=> CoA + Acetoacetyl-CoA (R00238, EC 2.3.1.9). Catalysed by acetyl-CoA C-acetyltransferase: fadA2 (LEPBI_I0598), fadA1 (LEPBI_I3403).
* [Dihydrolipoyllysine-residue succinyltransferase] S-glutaryldihydrolipoyllysine => Glutaryl-CoA. Glutaryl-CoA + Enzyme N6-(dihydrolipoyl)lysine <=> CoA + [Dihydrolipoyllysine-residue succinyltransferase] S-glutaryldihydrolipoyllysine (R02571, EC 2.3.1.61). Catalysed by 2-oxoglutarate dehydrogenase E2 component (dihydrolipoamide succinyltransferase): sucB (LEPBI_I1058).
* Enzyme N6-(dihydrolipoyl)lysine => Enzyme N6-(lipoyl)lysine. Enzyme N6-(dihydrolipoyl)lysine + NAD+ <=> Enzyme N6-(lipoyl)lysine + NADH + H+ (R07618, EC 1.8.1.4). Catalysed by dihydrolipoyl dehydrogenase: lpdA1 (LEPBI_I1057), lpdA3 (LEPBI_I2919).
* L-Lysine <=> (3S)-3,6-Diaminohexanoate (R00461, EC 5.4.3.2). Catalysed by lysine 2,3-aminomutase: kamA (LEPBI_I1797), kamA (LEPBI_II0202).
* 4-Trimethylammoniobutanal => 4-Trimethylammoniobutanoate. 4-Trimethylammoniobutanal + NAD+ + H2O <=> 4-Trimethylammoniobutanoate + NADH + H+ (R03283, EC 1.2.1.3). Catalysed by aldehyde dehydrogenase (NAD+): LEPBI_I2943.

[Compounds on the reference map, across all species]
Acetyl-CoA; 2-Oxoglutarate; Glycine; Succinate; L-Lysine; Thiamin diphosphate; Butanoyl-CoA; Acetoacetate; 2-Oxoadipate; Acetoacetyl-CoA; L-Pipecolate; 5-Aminopentanoate; N6-(L-1,3-Dicarboxypropyl)-L-lysine; (S)-2,3,4,5-Tetrahydropyridine-2-carboxylate; Carnitine; Glutarate; Glutaryl-CoA; D-Lysine; Crotonoyl-CoA; L-2-Aminoadipate; 5-Aminopentanamide; (R)-2-Hydroxyglutarate; (3S)-3,6-Diaminohexanoate; (S)-3-Hydroxybutanoyl-CoA; 4-Trimethylammoniobutanal; 4-Trimethylammoniobutanoate; (3S,5S)-3,5-Diaminohexanoate; Procollagen 5-hydroxy-L-lysine; (3S)-3-Hydroxy-N6,N6,N6-trimethyl-L-lysine; Cadaverine; Protein lysine; N6-Acetyl-L-lysine; 5-Acetamidopentanoate; (S)-2-Hydroxyglutarate; 6-Amino-2-oxohexanoate; 5-Oxopentanoate; 5-Phosphooxy-L-lysine; (S)-5-Amino-3-oxohexanoic acid; N6,N6,N6-Trimethyl-L-lysine; D-Lysopine; L-2-Aminoadipate 6-semialdehyde; Delta1-Piperideine-2-carboxylate; 5-(D-Galactosyloxy)-L-lysine-procollagen; (2R,5S)-2,5-Diaminohexanoate; L-3-Aminobutyryl-CoA; Protein N6-methyl-L-lysine; Protein N6,N6-dimethyl-L-lysine; Protein N6,N6,N6-trimethyl-L-lysine; 6-Acetamido-2-oxohexanoate; 2-Amino-5-oxohexanoate; [Dihydrolipoyllysine-residue succinyltransferase] S-glutaryldihydrolipoyllysine; 5-Aminopentanal; Enzyme N6-(lipoyl)lysine; Enzyme N6-(dihydrolipoyl)lysine; L-Hydroxylysine; 4-Carboxy-1-hydroxybutyryl-ThPP

This pathway is Lysine degradation - Leptospira biflexa serovar Patoc Patoc 1 (Paris).
KEGG pathway lbi00310
Class: Metabolism > Amino acid metabolism

[Related pathways]
* Citrate cycle (TCA cycle); Lysine biosynthesis; Penicillin and cephalosporin biosynthesis; Biotin metabolism
